A KEGG organism pathway
Organism: Erwinia pyrifoliae DSM 12163 (Prokaryotes > Bacteria > Enterobacteria > Erwinia)
The steps and any description are KEGG's general ones. This genome's genes are matched to them by orthology.

## Reactions
* D-Fructose => D-Fructose 6-phosphate. ATP + D-Fructose <=> ADP + D-Fructose 6-phosphate (R00760, EC 2.7.1.4). Catalysed by fructokinase: scrK (EPYR_02115).
* D-Fructose 6-phosphate => D-Fructose 1,6-bisphosphate. ATP + D-Fructose 6-phosphate <=> ADP + D-Fructose 1,6-bisphosphate (R00756, EC 2.7.1.11). Catalysed by 6-phosphofructokinase 1: pfkA (EPYR_00112).
* D-Fructose 1,6-bisphosphate => D-Fructose 6-phosphate. D-Fructose 1,6-bisphosphate + H2O <=> D-Fructose 6-phosphate + Orthophosphate (R00762, EC 3.1.3.11). Catalysed by fructose-1,6-bisphosphatase II: glpX (EPYR_00136); fructose-1,6-bisphosphatase I: fbp (EPYR_00551).
* D-Fructose 1,6-bisphosphate <=> D-Glyceraldehyde 3-phosphate. D-Fructose 1,6-bisphosphate <=> Glycerone phosphate + D-Glyceraldehyde 3-phosphate (R01068, EC 4.1.2.13). Catalysed by fructose-bisphosphate aldolase, class II: fba (EPYR_03204).
* D-Glyceraldehyde 3-phosphate <=> Glycerone phosphate (R01015, EC 5.3.1.1). Catalysed by triosephosphate isomerase (TIM): tpiA (EPYR_00130).
* D-Fructose 1-phosphate <=> Glycerone phosphate + D-Glyceraldehyde (R02568, EC 4.1.2.13). Catalysed by fructose-bisphosphate aldolase, class II: fba.
* D-Fructose 1-phosphate => D-Fructose 1,6-bisphosphate. ATP + D-Fructose 1-phosphate <=> ADP + D-Fructose 1,6-bisphosphate (R13203, EC 2.7.1.56). Catalysed by 1-phosphofructokinase: fruK (EPYR_01425).
* D-Fructose => D-Fructose 1-phosphate. Protein N(pi)-phospho-L-histidine + D-Fructose <=> Protein histidine + D-Fructose 1-phosphate (R03232, EC 2.7.1.202). Catalysed by fructose PTS system EIIBC or EIIC component: fruA (EPYR_01426).
* 2-(alpha-D-Mannosyl)-3-phosphoglycerate => 2-O-(alpha-D-Mannosyl)-D-glycerate. 2-(alpha-D-Mannosyl)-3-phosphoglycerate + H2O <=> 2-O-(alpha-D-Mannosyl)-D-glycerate + Orthophosphate (R05790, EC 3.1.3.70). Catalysed by mannosyl-3-phosphoglycerate phosphatase: yedP (EPYR_02287).
* Fructan => D-Fructose. Fructan(n+1) + H2O <=> D-Fructose + Fructan(n) (R00879, EC 3.2.1.80). Catalysed by fructan beta-fructosidase: scrB (EPYR_01925).
* D-Sorbitol => Sorbitol 6-phosphate. Protein N(pi)-phospho-L-histidine + D-Sorbitol <=> Protein histidine + Sorbitol 6-phosphate (R05820, EC 2.7.1.198). Catalysed by glucitol/sorbitol PTS system EIIA component: srlB (EPYR_00604); glucitol/sorbitol PTS system EIIB component: srlE (EPYR_00603); glucitol/sorbitol PTS system EIIC component: srlA (EPYR_00602).
* Sorbitol 6-phosphate <=> D-Fructose 6-phosphate. Sorbitol 6-phosphate + NAD+ <=> D-Fructose 6-phosphate + NADH + H+ (R07133, EC 1.1.1.140). Catalysed by sorbitol-6-phosphate 2-dehydrogenase: srlD (EPYR_00605).
* D-Mannitol 1-phosphate <=> D-Fructose 6-phosphate. D-Mannitol 1-phosphate + NAD+ <=> D-Fructose 6-phosphate + NADH + H+ (R00758, EC 1.1.1.17). Catalysed by mannitol-1-phosphate 5-dehydrogenase: mtlD (EPYR_03915).
* Mannitol <=> D-Fructose. Mannitol + NAD+ <=> D-Fructose + NADH + H+ (R00868, EC 1.1.1.11). Catalysed by D-arabinitol 4-dehydrogenase: dalD (EPYR_03902).
* D-Mannitol 1-phosphate <=> Mannitol. D-Mannitol 1-phosphate + H2O <=> Mannitol + Orthophosphate (R02167, EC 3.1.3.22). Catalysed by mannitol-1-/sugar-/sorbitol-6-phosphatase: yfbT (EPYR_01333); mannitol-1-/sugar-/sorbitol-6-/2-deoxyglucose-6-phosphatase: yniC (EPYR_02091).
* Mannitol => D-Mannitol 1-phosphate. Protein N(pi)-phospho-L-histidine + Mannitol <=> Protein histidine + D-Mannitol 1-phosphate (R02704, EC 2.7.1.197). Catalysed by mannitol PTS system EIICBA or EIICB component: mtlA (EPYR_03914).

This pathway is Fructose and mannose metabolism - Erwinia pyrifoliae DSM 12163.
KEGG pathway epr00051
Class: Metabolism > Carbohydrate metabolism
